Organism: Oryza sativa ssp. indica
Source: MapMan bin assignment (PLAZA 5.0)

Genes assigned to this bin (2):
- OsR498G0409036300.01
- OsR498G1018906500.01

MapMan bin: Lipid metabolism > fatty acid biosynthesis > citrate shuttle > cytosolic NAD-dependent malate dehydrogenase
Identifier: 5.1.1.3
Parent bin: Lipid metabolism > fatty acid biosynthesis > citrate shuttle
